Pathway: O-Antigen nucleotide sugar biosynthesis - Sphingomonas sp. KC8
KEGG pathway spkc00541
Organism: Sphingomonas sp. KC8 (Prokaryotes > Bacteria > Alphaproteobacteria > Sphingomonas)
Projected from a reference pathway through KEGG orthologs, so not all of it need apply to this organism.
Class: Metabolism > Glycan biosynthesis and metabolism

The O-antigen is a repetitive glycan polymer with a repeat unit of two to six sugar residues, and comprises the outermost and immunogenic domain of the lipopolysaccharide (map00540). Most of the sugar residues are derived from nucleotide sugars and the genes for their biosynthesis seem to be well conserved among Gram-negative bacterial species. They include UDP-sugars synthesized from Glc-1P via UDP-Glc or from GlcNAc-1P via UDP-GlcNAc, GDP-sugars synthesized from Fru-6P via GDP-Man, and dTDP-sugars and CDP-sugars synthesized from Glc-1P via dTDP-Glc and CDP-Glc, respectively. CMP-sugars are also synthesized from UDP-GlcNAc. The O-antigen nucleotide sugar biosynthesis genes often form gene clusters with glycosyltransferase genes and other processing genes such as for translocation and polymerization.

dTDP-L-Rha biosynthesis, Glc-1P => dTDP-L-Rha (module M00793, complete in this genome):
1. D-Glucose 1-phosphate => dTDP-glucose. dTTP + D-Glucose 1-phosphate <=> Diphosphate + dTDP-glucose (R02328, EC 2.7.7.24). Catalysed by glucose-1-phosphate thymidylyltransferase: KC8_08475, KC8_14020.
2. dTDP-glucose => dTDP-4-oxo-6-deoxy-D-glucose. dTDP-glucose <=> dTDP-4-oxo-6-deoxy-D-glucose + H2O (R06513, EC 4.2.1.46). Catalysed by dTDP-glucose 4,6-dehydratase: KC8_14010.
3. dTDP-4-oxo-6-deoxy-D-glucose <=> dTDP-4-dehydro-beta-L-rhamnose (R06514, EC 5.1.3.13). Catalysed by dTDP-4-dehydrorhamnose 3,5-epimerase: KC8_14005.
4. dTDP-4-dehydro-beta-L-rhamnose => dTDP-L-rhamnose. dTDP-L-rhamnose + NADP+ <=> dTDP-4-dehydro-beta-L-rhamnose + NADPH + H+ (R02777, EC 1.1.1.133). Catalysed by dTDP-4-dehydrorhamnose reductase: KC8_14015.

CDP-Abe biosynthesis, Glc-1P => CDP-Abe (module M01030, partly present):
1. D-Glucose 1-phosphate <=> CDP-glucose. CTP + D-Glucose 1-phosphate <=> Diphosphate + CDP-glucose (R00956, EC 2.7.7.33). Catalysed by glucose-1-phosphate cytidylyltransferase: KC8_08055.
2. CDP-glucose => CDP-4-dehydro-6-deoxy-D-glucose. CDP-glucose <=> CDP-4-dehydro-6-deoxy-D-glucose + H2O (R02426, EC 4.2.1.45). Catalysed by CDP-glucose 4,6-dehydratase: KC8_08060.
3. CDP-4-dehydro-6-deoxy-D-glucose => CDP-4-dehydro-3,6-dideoxy-D-glucose. CDP-4-dehydro-3,6-dideoxy-D-glucose + NAD+ + H2O <=> CDP-4-dehydro-6-deoxy-D-glucose + NADH + H+ (R03391, EC 1.17.1.1). Catalysed by CDP-4-dehydro-6-deoxyglucose reductase, E1: KC8_08065, KC8_13340, KC8_18955. Alternatively: CDP-4-dehydro-3,6-dideoxy-D-glucose + NADP+ + H2O <=> CDP-4-dehydro-6-deoxy-D-glucose + NADPH + H+ (R03392, EC 1.17.1.1). Catalysed by CDP-4-dehydro-6-deoxyglucose reductase, E1: KC8_08065, KC8_13340, KC8_18955.
4. CDP-4-dehydro-3,6-dideoxy-D-glucose => CDP-abequose. Reaction R08711. No gene is listed for this step.

CMP-KDO biosynthesis, ribulose-5P => CMP-KDO (module M00063, partly present):
1. D-Ribulose 5-phosphate <=> D-Arabinose 5-phosphate. D-Arabinose 5-phosphate <=> D-Ribulose 5-phosphate (R01530, EC 5.3.1.13). Catalysed by arabinose-5-phosphate isomerase: KC8_14135.
2. D-Arabinose 5-phosphate => 3-Deoxy-D-manno-octulosonate 8-phosphate. 3-Deoxy-D-manno-octulosonate 8-phosphate + Orthophosphate <=> Phosphoenolpyruvate + D-Arabinose 5-phosphate + H2O (R03254, EC 2.5.1.55). Catalysed by 2-dehydro-3-deoxyphosphooctonate aldolase (KDO 8-P synthase): KC8_14145.
3. 3-Deoxy-D-manno-octulosonate 8-phosphate => 3-Deoxy-D-manno-octulosonate. Reaction R03350. No gene is listed for this step.
4. 3-Deoxy-D-manno-octulosonate => CMP-3-deoxy-D-manno-octulosonate. CTP + 3-Deoxy-D-manno-octulosonate <=> Diphosphate + CMP-3-deoxy-D-manno-octulosonate (R03351, EC 2.7.7.38). Catalysed by 3-deoxy-manno-octulosonate cytidylyltransferase (CMP-KDO synthetase): KC8_14140.

UDP-GalNAcA biosynthesis, UDP-GlcNAc => UDP-GalNAcA (module M01036, partly present):
1. UDP-N-acetyl-alpha-D-glucosamine => UDP-N-acetyl-2-amino-2-deoxy-D-glucuronate. UDP-N-acetyl-alpha-D-glucosamine + 2 NAD+ + H2O <=> UDP-N-acetyl-2-amino-2-deoxy-D-glucuronate + 2 NADH + 2 H+ (R00421, EC 1.1.1.136). Catalysed by UDP-N-acetyl-D-glucosamine/UDP-N-acetyl-D-galactosamine dehydrogenase: KC8_08005.
2. UDP-N-acetyl-2-amino-2-deoxy-D-glucuronate <=> UDP-N-acetyl-D-galactosaminuronic acid. Reaction R08706. No gene is listed for this step.
3. From the substrate of step 1: UDP-N-acetyl-alpha-D-glucosamine => UDP-N-acetyl-D-galactosamine. Reaction R00418. No gene is listed for this step.
4. UDP-N-acetyl-D-galactosamine => UDP-N-acetyl-D-galactosaminuronic acid. UDP-N-acetyl-D-galactosamine + 2 NAD+ + H2O <=> UDP-N-acetyl-D-galactosaminuronic acid + 2 NADH + 2 H+ (R06894, EC 1.1.1.-). Catalysed by UDP-N-acetyl-D-glucosamine/UDP-N-acetyl-D-galactosamine dehydrogenase: KC8_08005.

Further reactions:
- UDP-glucose => UDP-glucuronate. UDP-glucose + H2O + 2 NAD+ <=> UDP-glucuronate + 2 NADH + 2 H+ (R00286, EC 1.1.1.22). Catalysed by UDPglucose 6-dehydrogenase: KC8_12905.
- UDP-N-acetyl-alpha-D-glucosamine <=> UDP-N-acetyl-D-mannosamine (R00420, EC 5.1.3.14). Catalysed by UDP-N-acetylglucosamine 2-epimerase (non-hydrolysing): KC8_05645.
- D-Glucose 1-phosphate <=> UDP-glucose. UTP + D-Glucose 1-phosphate <=> Diphosphate + UDP-glucose (R00289, EC 2.7.7.9). Catalysed by UTP--glucose-1-phosphate uridylyltransferase: KC8_13025.
- N-Acetyl-alpha-D-glucosamine 1-phosphate => UDP-N-acetyl-alpha-D-glucosamine. UTP + N-Acetyl-alpha-D-glucosamine 1-phosphate <=> Diphosphate + UDP-N-acetyl-alpha-D-glucosamine (R00416, EC 2.7.7.23). Catalysed by bifunctional UDP-N-acetylglucosamine pyrophosphorylase / glucosamine-1-phosphate N-acetyltransferase: KC8_03115.

Compounds on the reference map, across all species:
UDP-glucose; UDP-N-acetyl-alpha-D-glucosamine; UDP-alpha-D-galactose; D-Fructose 6-phosphate; GDP-mannose; D-Glucose 1-phosphate; CMP-N-acetylneuraminate; UDP-glucuronate; UDP-N-acetyl-D-galactosamine; N-Acetylneuraminate; D-Mannose 6-phosphate; GDP-L-fucose; CDP-glucose; UDP-D-galacturonate; D-Mannose 1-phosphate; N-Acetyl-D-mannosamine; dTDP-4-dehydro-beta-L-rhamnose; dTDP-glucose; UDP-N-acetyl-D-mannosamine; CDP-4-dehydro-6-deoxy-D-glucose; GDP-4-dehydro-6-deoxy-D-mannose; CDP-abequose; UDP-L-iduronate; GDP-6-deoxy-D-talose; GDP-6-deoxy-D-mannose; dTDP-6-deoxy-beta-L-talose; dTDP-L-rhamnose; CDP-3,6-dideoxy-D-glucose; CDP-3,6-dideoxy-D-mannose; UDP-alpha-D-galactofuranose; dTDP-4-amino-4,6-dideoxy-D-glucose; CDP-4-dehydro-3,6-dideoxy-D-glucose; dTDP-4-amino-4,6-dideoxy-D-galactose; N-Acetyl-alpha-D-glucosamine 1-phosphate; UDP-N-acetyl-2-amino-2-deoxy-D-glucuronate; UDP-2-acetamido-4-dehydro-2,6-dideoxyglucose; UDP-2-acetamido-4-amino-2,4,6-trideoxy-alpha-D-glucose; dTDP-4-acetamido-4,6-dideoxy-D-glucose; UDP-N-acetyl-D-mannosaminouronate; dTDP-D-fucose; dTDP-4-oxo-6-deoxy-D-glucose; dTDP-3-oxo-6-deoxy-D-glucose; dTDP-3-amino-3,6-dideoxy-D-glucose; UDP-N-acetyl-D-galactosaminuronic acid; CDP-4-dehydro-3,6-dideoxy-D-glucose epimer; CDP-ascarylose; UDP-2,3-diacetamido-2,3-dideoxy-alpha-D-glucuronate; UDP-2,3-diacetamido-2,3-dideoxy-alpha-D-mannuronate; UDP-2-acetamido-2,6-dideoxy-beta-L-arabino-hexos-4-ulose; dTDP-3-amino-3,6-dideoxy-alpha-D-galactopyranose; dTDP-3-dehydro-6-deoxy-alpha-D-galactopyranose; UDP-4-amino-4,6-dideoxy-N-acetyl-beta-L-altrosamine; UDP-2,4-bis(acetamido)-2,4,6-trideoxy-beta-L-altropyranose; 2,4-Bis(acetamido)-2,4,6-trideoxy-beta-L-altropyranose; Pseudaminic acid; CMP-pseudaminic acid; dTDP-3-acetamido-3,6-dideoxy-alpha-D-galactopyranose; UDP-2-acetamido-3-amino-2,3-dideoxy-alpha-D-glucuronate; UDP-2-acetamido-2-deoxy-alpha-D-ribo-hex-3-uluronate; dTDP-4-acetamido-4,6-dideoxy-alpha-D-galactose; GDP-4-dehydro-3,6-dideoxy-alpha-D-mannose; GDP-beta-L-colitose; GDP-4-amino-4,6-dideoxy-alpha-D-mannose; GDP-4-acetamido-4,6-dideoxy-alpha-D-mannose; dTDP-alpha-D-fucofuranose; UDP-2-acetamido-2,6-dideoxy-beta-L-talose; UDP-2-acetamido-2,6-dideoxy-beta-L-lyxo-4-hexulose; UDP-N-acetyl-beta-L-fucosamine; UDP-2-acetamido-2-deoxy-alpha-D-galacturonamide; UDP-2,3-dideoxy-2-acetamido-3-acetamidino-alpha-D-mannuronic acid; UDP-2-acetamido-4-(D-alanylamino)-2,4,6-trideoxy-alpha-D-glucopyranose; UDP-2-acetamido-4-(D-alanylamino)-2,4,6-trideoxy-alpha-D-mannopyranose; 2-Acetamido-4-(D-alanylamino)-2,4,6-trideoxy-D-mannopyranose; 5-N-Acetyl-7-N-(D-alanyl)-legionaminic acid; CMP-5-N-acetyl-7-N-(D-alanyl)-legionaminic acid; UDP-2,4-diacetamido-2,4,6-trideoxy-beta-L-idose; UDP-2,4-diacetamido-2,4,6-trideoxy-beta-L-gulose; 2,4-Diacetamido-2,4,6-trideoxy-beta-L-gulose; 5,7-Diacetamido-3,5,7,9-tetradeoxy-L-glycero-D-galacto-non-2-ulosonic acid; CMP-5,7-diacetamido-3,5,7,9-tetradeoxy-L-glycero-D-galacto-non-2-ulosonic acid; dTDP-3-acetamido-3,6-dideoxy-alpha-D-glucose; UDP-2-acetamido-2,6-dideoxy-beta-L-mannose; UDP-2-acetamido-2,6-dideoxy-beta-L-glucose; UDP-2-acetamido-2,6-dideoxy-alpha-D-galactose; UDP-2-acetamido-2,6-dideoxy-alpha-D-glucose; UDP-2,6-dideoxy-2-acetamidino-beta-L-galactose; UDP-4-amino-4,6-dideoxy-N-acetyl-beta-L-idosamine; GDP-N-formyl-alpha-D-perosamine; UDP-2-acetamido-4-amino-2,4,6-trideoxy-D-galactose; UDP-2-acetamido-2-deoxy-L-altruronic acid

Modules complete in this genome:
- dTDP-L-Rha biosynthesis, Glc-1P => dTDP-L-Rha (M00793)

Related pathways:
- Amino sugar and nucleotide sugar metabolism
